A KEGG organism pathway
Organism: Pseudomonas nunensis (Prokaryotes > Bacteria > other Gammaproteobacteria > Pseudomonas)
Projected from a reference pathway through KEGG orthologs, so not all of it need apply to this organism.
Only part of this genome's gene assignments is listed here.

Genes
- xthA (NK667_06425): exodeoxyribonuclease III [K01142; EC 3.1.11.2]
- xth (NK667_16935): exodeoxyribonuclease III [K01142; EC 3.1.11.2]
- NK667_28290: exodeoxyribonuclease III [K01142; EC 3.1.11.2]
- tag (NK667_27180): DNA-3-methyladenine glycosylase I [K01246; EC 3.2.2.20]
- NK667_02355: DNA-3-methyladenine glycosylase [K01247; EC 3.2.2.21]
- NK667_13815: DNA-3-methyladenine glycosylase [K01247; EC 3.2.2.21]
- ligA (NK667_17860): NAD-dependent DNA ligase LigA [K01972; EC 6.5.1.2]
- ligB (NK667_29760): NAD-dependent DNA ligase LigB [K01972; EC 6.5.1.2]
- polA (NK667_26950): DNA polymerase I [K02335; EC 2.7.7.7]
- mutY (NK667_25570): A\/G-specific adenine glycosylase [K03575; EC 3.2.2.31]
- ung (NK667_20385): uracil-DNA glycosylase [K03648; EC 3.2.2.27]
- mug (NK667_15515): G\/U mismatch-specific DNA glycosylase [K03649; EC 3.2.2.28]
- NK667_31500: DNA-3-methyladenine glycosylase [K03652; EC 3.2.2.21]
- recJ (NK667_21960): single-stranded-DNA-specific exonuclease RecJ [K07462; EC 3.1.-.-]
- mutM (NK667_29330): bifunctional DNA-formamidopyrimidine glycosylase\/DNA-(apurinic or apyrimidinic site) lyase [K10563; EC 3.2.2.23, 4.2.99.18]
- nth (NK667_01690): endonuclease III [K10773; EC 3.2.2.-, 4.2.99.18]

Name of this pathway: Base excision repair - Pseudomonas nunensis
KEGG pathway pnb03410
Class: Genetic Information Processing > Replication and repair
